Organism: Gemmata massiliana. Proteins placed by automatic annotation (unreviewed entries).

Sub-pathway: L-kynurenine from L-tryptophan
Step 1 of 2: tryptophan 2,3-dioxygenase (EC 1.13.11.11). Genes: kynA (SOIL9_08590, A0A6P2D764)
  L-tryptophan + O2 = N-formyl-L-kynurenine [RHEA:24536]

Pathway: L-tryptophan degradation via kynurenine pathway (amino-acid degradation) in Gemmata massiliana.
